# Plant-pathogen interaction - Manihot esculenta (cassava)
KEGG pathway mesc04626
Organism: Manihot esculenta (cassava) (Eukaryotes > Plants > Eudicots > Spurge family)
Derived from the reference map by orthology, which does not show that the pathway is active here.
Class: Organismal Systems > Environmental adaptation

[Interactions and regulation (reference wiring, genes placed by orthology)]
110605523 [FLS2] group (110605523 [FLS2], 110604901 [FLS2], 110624177 [FLS2], 110601988 [FLS2]) binds 110612579 [BAK1] and 110614024 [CNGC] group (110614024 [CNGC], 110617264 [CNGC], 110613636 [CNGC], 110606503 [CNGC], 110612943 [CNGC], 110605052 [CNGC], 110614632 [CNGC], 110609243 [CNGC], 110617659 [CNGC], 110620886 [CNGC], 110618960 [CNGC], 110613256 [CNGC], 110625964 [CNGC], 110627067 [CNGC], 110610162 [CNGC], 110611291 [CNGC], 110614387 [CNGC], 110616517 [CNGC], 110613637 [CNGC], 110601546 [CNGC], 110610893 [CNGC]).
Calcium cation activates 110609668 [CALM] group (110609668 [CALM], 110622328 [CALM], 110620218 [CALM], 110601024 [CALM], 110623465 [CALM], 110607667 [CALM], 110600306 [CALM], 110616230 [CALM], 110626375 [CALM], 110612408 [CALM], 110623042 [CALM], 110621493 [CALM], 110615167 [CALM], 110626485 [CML], 110629610 [CML], 110599724 [CML], 110600835 [CML], 110613812 [CML], 110609496 [CML], 110614734 [CML], 110628605 [CML], 110623537 [CML], 110630947 [CML], 110606397 [CML], 110628996 [CML], 110608491 [CML], 110618071 [CML], 110616940 [CML], 110622425 [CML], 110628669 [CML], 110628683 [CML], 110601246 [CML], 110625073 [CML], 110601763 [CML], 110620505 [CML], 110605001 [CML], 110623137 [CML], 110604683 [CML], 110629517 [CML], 110621705 [CML], 110629249 [CML], 110605619 [CML], 110613077 [CML], 110622966 [CML], 110627355 [CML], 110620561 [CML], 110615694 [CML], 110610096 [CML], 110612208 [CML], 110617801 [CML], 110614310 [CML], 110616468 [CML], 110621870 [CML], 110600212 [CML], 110629492 [CML], 110619512 [CML], 110606929 [CML], 110601277 [CML], 122721472 [CML]), 110626456 [CPK] group (110626456 [CPK], 110608568 [CPK], 110613804 [CPK], 110629778 [CPK], 110602134 [CPK], 110621384 [CPK], 110608631 [CPK], 110599779 [CPK], 110601937 [CPK], 110620152 [CPK], 110622428 [CPK], 110606564 [CPK], 110624655 [CPK], 110607114 [CPK], 110609327 [CPK], 110610442 [CPK], 110621015 [CPK], 110622829 [CPK], 110600160 [CPK], 110622713 [CPK], 110621059 [CPK], 110626405 [CPK], 110628256 [CPK], 110601374 [CPK], 110603563 [CPK], 110624151 [CPK], 110609991 [CPK], 110622728 [CPK], 110629121 [CPK], 110611260 [CPK], 110617552 [CPK], 110628833 [CPK], 110620952 [CPK], 110601950 [CPK], 110614154 [CPK], 110615823 [CPK], 110614538 [CPK], 110623154 [CPK], 110629859 [CPK]) and 110604283 [RBOH] group (110604283 [RBOH], 110609718 [RBOH], 110623581 [RBOH], 110620514 [RBOH], 110631390 [RBOH], 110608137 [RBOH], 110617656 [RBOH], 110621652 [RBOH]).
Calcium cation indirectly activates 110615382 [MPK4]/110615232 [MPK4] and 110613700 [MPK3]/110615881 [MPK6]/110624595 [MPK6].
110626456 [CPK] group activates 110604283 [RBOH] group by phosphorylation.
110609668 [CALM] group activates 110609785 [NOA1].
110615382 [MPK4]/110615232 [MPK4] indirectly activates 110609837 [WRKY33]/110606609 [WRKY33]/110622985 [WRKY33].
110613700 [MPK3]/110615881 [MPK6]/110624595 [MPK6] indirectly activates 110627198 [WRKY29]/110619370 [WRKY22]/110615501 [WRKY22].
110605523 [FLS2] group activates 110609148 [MEKK1].
110609148 [MEKK1] indirectly activates 110615382 [MPK4]/110615232 [MPK4].
110609148 [MEKK1] activates 110610612 [MAP2K1] and 110603900 [MKK4_5]/110612157 [MKK4_5] by phosphorylation.
110603900 [MKK4_5]/110612157 [MKK4_5] activates 110613700 [MPK3]/110615881 [MPK6]/110624595 [MPK6] by phosphorylation.
110610612 [MAP2K1] activates 110615382 [MPK4]/110615232 [MPK4] by phosphorylation.
110610612 [MAP2K1] indirectly activates 110613700 [MPK3]/110615881 [MPK6]/110624595 [MPK6].
110628851 [RIN4] group (110628851 [RIN4], 110601145 [RIN4], 110630313 [RIN4], 122725058 [RIN4]) binds 110606933 [RPM1] group (110606933 [RPM1], 110625294 [RPM1], 110629636 [RPM1], 110606368 [RPM1], 110606370 [RPM1], 110606372 [RPM1], 110624559 [RPM1], 110617403 [RPM1], 122722362 [RPM1]).
110606933 [RPM1] group indirectly activates the complex of 110606496 [HSP90B] group (110606496 [HSP90B], 110606795 [HSP90B], 110628482 [HSP90B], 110617327 [HSP90B], 110599687 [HSP90B], 110603605 [HSP90A], 110624187 [HSP90A], 110600163 [HSP90A], 110615192 [HSP90A], 110617718 [HSP90A]) + 110606577 [SUGT1]/110617770 [SUGT1] + 110618175 [RAR1]/110616471 [RAR1].
110628851 [RIN4] group activates 110626958 [RPS2] group (110626958 [RPS2], 110603691 [RPS2], 110624094 [RPS2], 110610533 [RPS2], 110624292 [RPS2], 110624409 [RPS2], 110600954 [RPS2]) by dissociation.
110626958 [RPS2] group indirectly activates the complex of 110606496 [HSP90B] group + 110606577 [SUGT1]/110617770 [SUGT1] + 110618175 [RAR1]/110616471 [RAR1].

[Genes]
110626456: calcium-dependent protein kinase 1 [K13412; EC 2.7.11.1]
110608568: calcium-dependent protein kinase 11 isoform X1 [K13412; EC 2.7.11.1]
110613804: calcium-dependent protein kinase 24 [K13412; EC 2.7.11.1]
110629778: calcium-dependent protein kinase SK5 isoform X1 [K13412; EC 2.7.11.1]
110602134: calcium-dependent protein kinase 33 [K13412; EC 2.7.11.1]
110621384: calcium-dependent protein kinase 20 isoform X1 [K13412; EC 2.7.11.1]
110608631: calcium-dependent protein kinase 17 [K13412; EC 2.7.11.1]
110599779: calcium-dependent protein kinase 10 [K13412; EC 2.7.11.1]
110601937: calcium-dependent protein kinase 28 [K13412; EC 2.7.11.1]
110620152: calcium-dependent protein kinase 26 [K13412; EC 2.7.11.1]
110622428: calcium-dependent protein kinase 20 [K13412; EC 2.7.11.1]
110606564: calcium-dependent protein kinase 29 isoform X1 [K13412; EC 2.7.11.1]
110624655: calcium and calcium/calmodulin-dependent serine/threonine-protein kinase [K13412; EC 2.7.11.1]
110607114: calcium-dependent protein kinase 11 [K13412; EC 2.7.11.1]
110609327: calcium-dependent protein kinase 28 [K13412; EC 2.7.11.1]
110610442: calcium-dependent protein kinase 26 [K13412; EC 2.7.11.1]
110621015: calcium-dependent protein kinase 13 [K13412; EC 2.7.11.1]
110622829: calcium-dependent protein kinase 32 [K13412; EC 2.7.11.1]
110600160: calcium-dependent protein kinase 8 isoform X1 [K13412; EC 2.7.11.1]
110622713: calcium-dependent protein kinase 13 [K13412; EC 2.7.11.1]
110621059: calcium-dependent protein kinase 32 isoform X1 [K13412; EC 2.7.11.1]
110626405: calcium-dependent protein kinase 24 [K13412; EC 2.7.11.1]
110628256: calcium-dependent protein kinase SK5 isoform X1 [K13412; EC 2.7.11.1]
110601374: calcium-dependent protein kinase 26 [K13412; EC 2.7.11.1]
110603563: calcium-dependent protein kinase 21 [K13412; EC 2.7.11.1]
110624151: calcium-dependent protein kinase 1 [K13412; EC 2.7.11.1]
110609991: calcium-dependent protein kinase 1 [K13412; EC 2.7.11.1]
110622728: calcium-dependent protein kinase 1 [K13412; EC 2.7.11.1]
110629121: calcium-dependent protein kinase 17 [K13412; EC 2.7.11.1]
110611260: calcium-dependent protein kinase 33 [K13412; EC 2.7.11.1]
110617552: calcium-dependent protein kinase 8 isoform X1 [K13412; EC 2.7.11.1]
110628833: CDPK-related kinase 5 [K13412; EC 2.7.11.1]
110620952: CDPK-related kinase 1 [K13412; EC 2.7.11.1]
110601950: CDPK-related kinase 5-like isoform X1 [K13412; EC 2.7.11.1]
110614154: CDPK-related kinase 3 isoform X1 [K13412; EC 2.7.11.1]
110615823: CDPK-related kinase 4 isoform X1 [K13412; EC 2.7.11.1]
110614538: CDPK-related kinase 3 [K13412; EC 2.7.11.1]
110623154: CDPK-related kinase 1 [K13412; EC 2.7.11.1]
110629859: CDPK-related kinase 5 [K13412; EC 2.7.11.1]
110604283: respiratory burst oxidase homolog protein E [K13447; EC 1.6.3.-, 1.11.1.-]
110609718: respiratory burst oxidase homolog protein A [K13447; EC 1.6.3.-, 1.11.1.-]
110623581: respiratory burst oxidase homolog protein D [K13447; EC 1.6.3.-, 1.11.1.-]
110620514: respiratory burst oxidase homolog protein B [K13447; EC 1.6.3.-, 1.11.1.-]
110631390: respiratory burst oxidase homolog protein C [K13447; EC 1.6.3.-, 1.11.1.-]
110608137: respiratory burst oxidase homolog protein A [K13447; EC 1.6.3.-, 1.11.1.-]
110617656: respiratory burst oxidase homolog protein C [K13447; EC 1.6.3.-, 1.11.1.-]
110621652: respiratory burst oxidase homolog protein A [K13447; EC 1.6.3.-, 1.11.1.-]
110614024: protein CNGC15b [K05391]
110617264: probable cyclic nucleotide-gated ion channel 5 [K05391]
110613636: protein CNGC15b [K05391]
110606503: probable cyclic nucleotide-gated ion channel 20, chloroplastic isoform X1 [K05391]
110612943: protein CNGC15b [K05391]
110605052: cyclic nucleotide-gated ion channel 18 [K05391]
110614632: cyclic nucleotide-gated ion channel 1 [K05391]
110609243: cyclic nucleotide-gated ion channel 2 [K05391]
110617659: cyclic nucleotide-gated ion channel 17 [K05391, K27629]
110620886: protein CNGC15b [K05391]
110618960: probable cyclic nucleotide-gated ion channel 16 [K05391]
110613256: putative cyclic nucleotide-gated ion channel 7 [K05391]
110625964: protein CNGC15b [K05391]
110627067: putative cyclic nucleotide-gated ion channel 7 [K05391]
110610162: cyclic nucleotide-gated ion channel 2 isoform X1 [K05391]
110611291: probable cyclic nucleotide-gated ion channel 14 [K05391]
110614387: cyclic nucleotide-gated ion channel 1 [K05391]
110616517: cyclic nucleotide-gated ion channel 1 isoform X1 [K05391]
110613637: protein CNGC15b [K05391]
110601546: cyclic nucleotide-gated ion channel 4 [K05391]
110610893: cyclic nucleotide-gated ion channel 4 [K05391]
110609668: probable calcium-binding protein CML29 [K02183]
110622328: calmodulin-like protein 11 [K02183]
110620218: calmodulin-7 [K02183]
110601024: calcium-binding protein CP1 [K02183]
110623465: calmodulin-7 [K02183]
110607667: probable calcium-binding protein CML46 [K02183]
110600306: probable calcium-binding protein CML45 [K02183]
110616230: calmodulin-7 [K02183]
110626375: calmodulin-7 [K02183]
110612408: calcium-binding protein CP1 [K02183]
110623042: calmodulin-7 [K02183]
110621493: probable calcium-binding protein CML46 [K02183]
110615167: calmodulin-like protein 8 [K02183]
110626485: probable calcium-binding protein CML48 isoform X1 [K13448]
110629610: probable calcium-binding protein CML41 [K13448]
110599724: polcalcin Ole e 3 [K13448]
110600835: probable calcium-binding protein CML22 isoform X1 [K13448]
110613812: probable calcium-binding protein CML48 [K13448]
110609496: probable calcium-binding protein CML13 [K13448]
110614734: calcium-binding protein CML37 [K13448]
110628605: probable calcium-binding protein CML41 [K13448]
110623537: calmodulin-2/4 isoform X1 [K13448]
110630947: probable calcium-binding protein CML26 [K13448]
110606397: probable calcium-binding protein CML44 [K13448]
110628996: caltractin [K13448]
110608491: probable calcium-binding protein CML23 [K13448]
110618071: probable calcium-binding protein CML15 [K13448]
110616940: probable calcium-binding protein CML27 [K13448]
110622425: probable calcium-binding protein CML43 [K13448]
110628669: probable calcium-binding protein CML13 [K13448]
110628683: calmodulin-like protein 3 [K13448]
110601246: probable calcium-binding protein CML25 [K13448]
110625073: calmodulin-like protein 30 [K13448]
110601763: calcium-binding protein CML38 [K13448]
110620505: probable calcium-binding protein CML43 [K13448]
110605001: probable calcium-binding protein CML25 [K13448]
110623137: calcium-binding protein CBP [K13448]
110604683: polcalcin Ole e 3 isoform X1 [K13448]
110629517: probable calcium-binding protein CML41 [K13448]
110621705: probable calcium-binding protein CML36 [K13448]
110629249: polcalcin Aln g 4 [K13448]
110605619: calcium-binding protein CML38 [K13448]
110613077: calmodulin-like protein 3 [K13448]
110622966: probable calcium-binding protein CML18 [K13448]
110627355: caltractin [K13448]
110620561: calmodulin-2/4 isoform X1 [K13448]
110615694: probable calcium-binding protein CML21 isoform X2 [K13448]
110610096: probable calcium-binding protein CML44 [K13448]
110612208: calmodulin-like protein 11 isoform X1 [K13448]
110617801: probable calcium-binding protein CML23 [K13448]
110614310: probable calcium-binding protein CML15 [K13448]
110616468: calcium-binding protein CML37 [K13448]
110621870: probable calcium-binding protein CML36 [K13448]
110600212: probable calcium-binding protein CML15 [K13448]
110629492: calmodulin-like protein 30 [K13448]
110619512: calmodulin-like protein 30 [K13448]
110606929: probable calcium-binding protein CML41 [K13448]
110601277: calmodulin-like protein 11 [K13448]
122721472: calmodulin-like protein 3 [K13448]
110609785: NO-associated protein 1, chloroplastic/mitochondrial [K13427]
110615382: mitogen-activated protein kinase homolog MMK2 [K20600; EC 2.7.11.24]
110615232: mitogen-activated protein kinase 4-like isoform X1 [K20600; EC 2.7.11.24]
110605523: LRR receptor-like serine/threonine-protein kinase FLS2 [K13420; EC 2.7.11.1]
110604901: LRR receptor-like serine/threonine-protein kinase FLS2 [K13420; EC 2.7.11.1]
110624177: receptor kinase-like protein Xa21 [K13420; EC 2.7.11.1]
110601988: LRR receptor-like serine/threonine-protein kinase FLS2 [K13420; EC 2.7.11.1]
110612579: BRASSINOSTEROID INSENSITIVE 1-associated receptor kinase 1 [K13416; EC 2.7.10.1, 2.7.11.1]
110599879: elongation factor Tu, chloroplastic [K02358]
110611929: elongation factor Tu, mitochondrial [K02358]
110599656: elongation factor Tu, chloroplastic [K02358]
110616260: elongation factor Tu, mitochondrial [K02358]
110609148: mitogen-activated protein kinase kinase kinase 1 [K13414; EC 2.7.11.25]
110610612: mitogen-activated protein kinase kinase 6 isoform X1 [K04368; EC 2.7.12.2]
110603900: mitogen-activated protein kinase kinase 5 [K13413; EC 2.7.12.2]
110612157: mitogen-activated protein kinase kinase 5 [K13413; EC 2.7.12.2]
110613700: mitogen-activated protein kinase 3 isoform X1 [K20536; EC 2.7.11.24]
110615881: mitogen-activated protein kinase homolog NTF4 isoform X1 [K14512; EC 2.7.11.24]
110624595: mitogen-activated protein kinase homolog MMK1 isoform X1 [K14512; EC 2.7.11.24]
110609837: probable WRKY transcription factor 26 [K13424]
110606609: WRKY transcription factor WRKY24 [K13424]
110622985: probable WRKY transcription factor 33 isoform X1 [K13424]
110619370: WRKY transcription factor 22 [K13425]
110615501: WRKY transcription factor 22 [K13425]
110627198: probable WRKY transcription factor 29 isoform X1 [K13426]
110626369: glycerol kinase [K00864; EC 2.7.1.30]
122725006: glycerol kinase-like [K00864; EC 2.7.1.30]
110619147: pathogenesis-related protein 1 [K13449]
110604371: pathogenesis-related leaf protein 6 [K13449]
110619696: pathogenesis-related protein 1C [K13449]
110602526: basic form of pathogenesis-related protein 1 [K13449]
110624245: pathogenesis-related leaf protein 6 [K13449]
110624246: pathogenesis-related protein PR-1 type [K13449]
110625277: pathogenesis-related protein 1C [K13449]
110619625: pathogenesis-related protein 1 [K13449]
110623862: basic form of pathogenesis-related protein 1 [K13449]
110618739: pathogenesis-related leaf protein 6 [K13449]
110618914: pathogenesis-related leaf protein 6 [K13449]
110619675: basic form of pathogenesis-related protein 1 [K13449]
110604662: pathogenesis-related genes transcriptional activator PTI5 [K13433]
110607160: pathogenesis-related genes transcriptional activator PTI6 [K13434]
110615890: pto-interacting protein 1 isoform X2 [K13436; EC 2.7.11.1]
110613894: PTI1-like tyrosine-protein kinase 1 [K13436; EC 2.7.11.1]
110626872: PTI1-like tyrosine-protein kinase 3 [K13436; EC 2.7.11.1]
110613625: pto-interacting protein 1 isoform X1 [K13436; EC 2.7.11.1]
110628851: RPM1-interacting protein 4 isoform X1 [K13456]
110601145: RPM1-interacting protein 4 isoform X1 [K13456]
110630313: RPM1-interacting protein 4 isoform X1 [K13456]
122725058: RPM1-interacting protein 4-like isoform X1 [K13456]
110606933: disease resistance protein RPM1 [K13457]
110625294: disease resistance protein RPM1 [K13457]
110629636: disease resistance protein RPM1 [K13457]
110606368: disease resistance protein RPM1 isoform X3 [K13457]
110606370: disease resistance protein RPM1 isoform X1 [K13457]
110606372: disease resistance protein RPM1 [K13457]
110624559: disease resistance protein RPM1 [K13457]
110617403: probable disease resistance RPP8-like protein 2 [K13457]
122722362: disease resistance protein RPM1-like [K13457]
110618175: cysteine and histidine-rich domain-containing protein RAR1 isoform X1 [K13458]
110616471: cysteine and histidine-rich domain-containing protein RAR1 [K13458]
110606577: protein SGT1 homolog B [K12795]
110617770: protein SGT1 homolog [K12795]
110606496: endoplasmin homolog [K09487]
110606795: endoplasmin homolog isoform X1 [K09487]
110628482: heat shock protein 90-6, mitochondrial isoform X1 [K09487]
110617327: heat shock protein 90-5, chloroplastic [K09487]
110599687: heat shock protein 90-5, chloroplastic [K09487]
110603605: heat shock protein 83 [K04079]
110624187: heat shock cognate protein 80 [K04079]
110600163: heat shock protein 83 [K04079]
110615192: heat shock cognate protein 80 [K04079]
110617718: heat shock protein 83 [K04079]
110626958: disease resistance protein At4g27190 [K13459]
110603691: probable disease resistance protein At1g61300 isoform X1 [K13459]
110624094: probable disease resistance protein At4g27220 [K13459]
110610533: disease resistance protein RPS2 [K13459]
110624292: disease resistance protein At4g27190 [K13459]
110624409: probable disease resistance protein At4g27220 [K13459]
110600954: disease resistance protein At4g27190 [K13459]
110629810: serine/threonine-protein kinase PBS1 isoform X2 [K13430; EC 2.7.11.1]
110612990: probable serine/threonine-protein kinase PBL7 [K13430; EC 2.7.11.1]
110628302: serine/threonine-protein kinase PBS1 isoform X1 [K13430; EC 2.7.11.1]
110626995: probable serine/threonine-protein kinase PBL7 [K13430; EC 2.7.11.1]
110630891: protein EDS1 [K18875]
110617213: protein EDS1B [K18875]
110613657: probable cysteine protease RD19B [K01373; EC 3.4.22.41]
110626869: cysteine protease RD19A [K01373; EC 3.4.22.41]
110605958: probable cysteine protease RD19C [K01373; EC 3.4.22.41]
110625015: probable cysteine protease RD19D [K01373; EC 3.4.22.41]
110610935: 3-ketoacyl-CoA synthase 10 [K15397; EC 2.3.1.199]
110604027: 3-ketoacyl-CoA synthase 10 [K15397; EC 2.3.1.199]
110607281: 3-ketoacyl-CoA synthase 11 [K15397; EC 2.3.1.199]
110607282: 3-ketoacyl-CoA synthase 11 [K15397; EC 2.3.1.199]
110622237: 3-ketoacyl-CoA synthase 7 [K15397; EC 2.3.1.199]
110611869: 3-ketoacyl-CoA synthase 11 [K15397; EC 2.3.1.199]
110601029: 3-ketoacyl-CoA synthase 20 [K15397; EC 2.3.1.199]
110611803: 3-ketoacyl-CoA synthase 11 [K15397; EC 2.3.1.199]
110612872: 3-ketoacyl-CoA synthase 12 [K15397; EC 2.3.1.199]
110614776: 3-ketoacyl-CoA synthase 4 [K15397; EC 2.3.1.199]
110616945: 3-ketoacyl-CoA synthase 11 [K15397; EC 2.3.1.199]
110600026: 3-ketoacyl-CoA synthase 6 [K15397; EC 2.3.1.199]
110604381: 3-ketoacyl-CoA synthase 4 [K15397; EC 2.3.1.199]
110616085: 3-ketoacyl-CoA synthase 1 [K15397; EC 2.3.1.199]
110618209: 3-ketoacyl-CoA synthase 5 [K15397; EC 2.3.1.199]
110602477: 3-ketoacyl-CoA synthase 20 [K15397; EC 2.3.1.199]
110605751: 3-ketoacyl-CoA synthase 4 isoform X1 [K15397; EC 2.3.1.199]
110614118: 3-ketoacyl-CoA synthase 1 [K15397; EC 2.3.1.199]
110609377: 3-ketoacyl-CoA synthase 15 [K15397; EC 2.3.1.199]
110626057: 3-ketoacyl-CoA synthase 12 [K15397; EC 2.3.1.199]
110607857: 3-ketoacyl-CoA synthase 11 [K15397; EC 2.3.1.199]
110608931: 3-ketoacyl-CoA synthase 11 [K15397; EC 2.3.1.199]
110608933: 3-ketoacyl-CoA synthase 11 [K15397; EC 2.3.1.199]
110627401: 3-ketoacyl-CoA synthase 19 [K15397; EC 2.3.1.199]
110624840: 3-ketoacyl-CoA synthase 7 [K15397; EC 2.3.1.199]
110630562: WRKY transcription factor 1 [K18834]
110628349: WRKY transcription factor 1 [K18834]
110629784: probable WRKY transcription factor 2 [K18835]
110627874: WRKY transcription factor SUSIBA2 [K18835]
110615677: probable WRKY transcription factor 2 [K18835]
110618308: receptor-like protein EIX1 [K13466]
